Cholesterol metabolism in Clostridium sporogenes PA 3679
Subsystem of AGORA2 Clostridium sporogenes PA 3679, a genome-scale metabolic model of Clostridium sporogenes PA 3679, version 2.01. It holds 5 reactions and 5 genes.

1. Dimethylallyltranstransferase, EC 2.5.1.1
   Dimethylallyl diphosphate + Isopentenyl diphosphate => Geranyl diphosphate + Diphosphate  (cytosol)
   Genes: unknown gene and IYC_RS01425 and unknown genes

2. Geranyltranstransferase, EC 2.5.1.10
   Geranyl diphosphate + Isopentenyl diphosphate => Farnesyl diphosphate + Diphosphate  (cytosol)
   Genes: unknown genes and IYC_RS01425 and unknown gene) or IYC_RS01425

3. Farnesyltranstransferase, EC 2.5.1.29
   Farnesyl diphosphate + Isopentenyl diphosphate => 2-trans,6-trans,10-trans-geranylgeranyl diphosphate(3-) + Diphosphate  (cytosol)
   Genes: IYC_RS18070

4. Farnesyltranstransferase (Trans, Trans, Cis-Geranylgeranyl Diphosphate-Generating), EC 2.5.1.-
   Farnesyl diphosphate + Isopentenyl diphosphate => Diphosphate + trans,trans,cis-Geranylgeranyl diphosphate  (cytosol)
   Genes: IYC_RS14000 or IYC_RS03705

5. Squalene epoxidase (nad[c])
   H+ + NADH + O2 + squalene => (S)-2,3-epoxysqualene + H2O + NAD+  (cytosol)
   Genes: CLSPO_RS11755 [WP_003496531.1]

Genes: IYC_RS01425, IYC_RS18070, IYC_RS14000, IYC_RS03705, CLSPO_RS11755